MapMan bin: Chromatin organisation > DNA methylation > RNA-directed DNA methylation (RdDM) pathway > ssRNA polymerase (RDR2)
Species: Brassica rapa
Database: MapMan bin assignment (PLAZA 5.0)
Identifier: 12.5.1.9
Parent bin: Chromatin organisation > DNA methylation > RNA-directed DNA methylation (RdDM) pathway

Genes assigned to this bin (1):
- BraA09t38373Z
